# Protein homeostasis > ubiquitin-proteasome system > ubiquitin-fold protein conjugation > ubiquitin conjugation (ubiquitylation) > ubiquitin-ligase E3 activities > RING-domain E3 ligase activities > RING-H2-class ligase activities > ubiquitin protein ligase (RIN)

Organism: Populus trichocarpa
Source: MapMan bin assignment (PLAZA 5.0)

Genes assigned to this bin (2):
- LOC7457713 (E3 ubiquitin protein ligase RIN2)
- LOC7465507 (E3 ubiquitin protein ligase RIN2)

Identifier: 19.2.2.1.4.3.3.5
Parent bin: Protein homeostasis > ubiquitin-proteasome system > ubiquitin-fold protein conjugation > ubiquitin conjugation (ubiquitylation) > ubiquitin-ligase E3 activities > RING-domain E3 ligase activities > RING-H2-class ligase activities
